IDO1: predicted functional interactions
Reactome functional interaction network. Organism: Homo sapiens.

IDO1 has a predicted functional interaction (classifier score) with CXCL10 (0.89).